Adenylate cyclase activating pathway

Organism: Rattus norvegicus
Source: Reactome R-RNO-170660; GO: adenylate cyclase-activating G protein-coupled receptor signaling pathway (GO:0007189)

Inferred computationally, by protein orthology, from the curated human pathway; names of forms and residue numbers follow that pathway's proteins.

Part of: G-protein mediated events

References, PMID: 14993377

Steps in order:

Step 1. Galpha-olf:GTP binds to adenylate cyclase and activates it
G alpha-olf:GTP + Adenylate cyclase (Mg2+ cofactor) => G alpha-olf:GTP:Adenylate cyclase (active) complex
Compartment: plasma membrane
Enzyme or catalyst: Adenylate cyclase (Mg2+ cofactor), adenylate cyclase binding
Where:
  G alpha-olf:GTP = complex of GNAL, GTP
  Adenylate cyclase (Mg2+ cofactor) = complex of 2 Mg2+, Adenylate cyclase
  Adenylate cyclase = any of ADCY2, Adcy3, ADCY4, ADCY6, ADCY7, ADCY9, ADCY1, ADCY5, ADCY8
  G alpha-olf:GTP:Adenylate cyclase (active) complex = complex of G alpha-olf:GTP, Adenylate cyclase (Mg2+ cofactor)
References, PMID: 11832410, 8243272
Leads to: step 2

Step 2. Adenylate cyclase converts ATP into cyclic AMP
ATP => PPi + cAMP
Compartment: cytosol
Enzyme or catalyst: G alpha-olf:GTP:Adenylate cyclase (active) complex [plasma membrane], adenylate cyclase activity (active unit: Adenylate cyclase (Mg2+ cofactor)) (EC 4.6.1.1)
Where:
  cAMP = 3',5'-cyclic AMP(1-)
References, PMID: 8663304
Leads to: step 3
Leads on, in another pathway, to: cAMP hydrolysis by PDE4B (in DARPP-32 events); PDE4A,C,D hydrolyse cAMP (in DARPP-32 events)

Step 3. Adenylaye cyclase increases the GTPase activity of G alpha-olf
G alpha-olf:GTP:Adenylate cyclase (active) complex [plasma membrane] => G alpha-olf:GDP:Adenylate cyclase (active) complex [plasma membrane] + Pi [cytosol]
Enzyme or catalyst: G alpha-olf:GTP:Adenylate cyclase (active) complex [plasma membrane], GTPase activity (active unit: G alpha-olf:GTP) (EC 3.6.5.-)
Where:
  G alpha-olf:GDP:Adenylate cyclase (active) complex = complex of Adenylate cyclase (Mg2+ cofactor), G alpha-olf:GDP complex
  G alpha-olf:GDP complex = complex of GNAL, GDP
References, PMID: 7937899
Leads to: step 4

Step 4. The G alpha-olf:GDP:Adenylate cyclase complex dissociates
G alpha-olf:GDP:Adenylate cyclase (active) complex => Adenylate cyclase (Mg2+ cofactor) + G alpha-olf:GDP complex
Compartment: plasma membrane
References, PMID: 7937899

Participating genes (10): Adcy1, Adcy2, Adcy3, Adcy4, Adcy5, Adcy6, Adcy7, Adcy8, Adcy9, Gnal